SEMA7A
Organism: Canis lupus familiaris

Receptors in cell-cell communication lists:
- ITGA1: listed by ConnectomeDB2025; inferred from the human pair; PMID 17377534
- ITGB1: listed by ConnectomeDB2025; inferred from the human pair; PMID 17377534
- PLXNC1: listed by ConnectomeDB2025; inferred from the human pair; PMID 10520995